FIRRM
Organism: Homo sapiens
Evidence: text mining, prediction, high-throughput screens or automatic expansion of pathway diagrams; not curated as such by hand
Identifier: Q9NSG2
Protein name: FIGNL1-interacting regulator of recombination and mitosis

Text-mined or predicted regulation:
- E2F4 (Transcription factor E2F4) regulates transcription of FIRRM [HTRIdb, PAZAR, DoRothEA confidence D; PMID 17531812]
- Transcription factors without a cited paper, each regulates transcription of FIRRM: CEBPA, E2F1, ETS1, FOS, FOXA1, GATA3, HNF4A, PRDM14, RUNX1, STAT1, TFAP2C [PAZAR, DoRothEA confidence D]; CTCF [ARACNe-GTEx, PAZAR, DoRothEA confidence D]; ELK4, SP2 [ENCODE-proximal]; GATA2, SPI1 [HOCOMOCO, PAZAR, DoRothEA confidence C]